Coenzyme F420 biosynthesis in Streptomyces cyaneochromogenes

Class: Cofactor biosynthesis. Proteins placed by automatic annotation (unreviewed entries).

Member: 2-phospho-L-lactate transferase (EC 2.7.8.28). Genes: fbiA (EJ357_18275, A0A3Q9ETF1)
  enolpyruvoyl-2-diphospho-5'-guanosine + 7,8-didemethyl-8-hydroxy-5-deazariboflavin = dehydro coenzyme F420-0 + GMP + H(+) [RHEA:27510]
Member: phosphoenolpyruvate guanylyltransferase (EC 2.7.7.105). Genes: cofC (EJ357_32820, A0A3S9MES1)
  phosphoenolpyruvate + GTP + H(+) = enolpyruvoyl-2-diphospho-5'-guanosine + diphosphate [RHEA:30519]
Member: coenzyme F420-0:L-glutamate ligase (EC 6.3.2.31); coenzyme F420-1:gamma-L-glutamate ligase (EC 6.3.2.34); dehydro coenzyme F420 reductase (EC 1.3.8.17). Genes: fbiB (EJ357_18280, A0A3S9M7I7)
  oxidized coenzyme F420-0 + GTP + L-glutamate = oxidized coenzyme F420-1 + GDP + phosphate + H(+) [RHEA:30555]
  oxidized coenzyme F420-1 + GTP + L-glutamate = oxidized coenzyme F420-2 + GDP + phosphate + H(+) [RHEA:30523]
  oxidized coenzyme F420-0 + FMN + H(+) = dehydro coenzyme F420-0 + FMNH2 [RHEA:60360]
